MapMan bin: Cytoskeleton organisation > microfilament network > actin polymerisation > actin capping protein heterodimer > component beta
Species: Medicago truncatula
Database: MapMan bin assignment (PLAZA 5.0)
Identifier: 20.2.2.7.2
Parent bin: Cytoskeleton organisation > microfilament network > actin polymerisation > actin capping protein heterodimer

Genes assigned to this bin (1):
- Medtr1g097380
